EMBL GEMs Acidocella aminolytica 101 DSM 11237: Central Metabolism
Organism: Acidocella aminolytica 101 DSM 11237
4 reactions and 8 genes.
The model file names no subsystems; reactions are grouped by the subsystem or pathway that their identifiers have in BiGG, VMH, KEGG or MetaCyc, so a group may be only a fragment of its pathway.

- FAD + Glycerol 3-phosphate -> Dihydroxyacetone phosphate + FADH2 in the cytosol. Glycerol-3-phosphate dehydrogenase (FAD) (EC 1.1.99.5), encoded by WP_083553836.1.
- Myo-Inositol + NAD+ -> H+ + NADH + 2-Inosose in the cytosol. Inositol 2-dehydrogenase (EC 1.1.1.18), encoded by WP_048878891.1 or WP_048878946.1 or WP_048878947.1.
- Acetoacetate + Succinyl-CoA -> Acetoacetyl-CoA + Succinate in the cytosol. 3-oxoacid CoA-transferase (Succinyl-CoA: acetoacetate) (EC 2.8.3.5), encoded by WP_048878027.1 or WP_048878028.1 or (WP_048878027.1 and WP_048878028.1).
- ATP + Phosphate + Pyruvate -> AMP + H+ + Phosphoenolpyruvate + Diphosphate in the cytosol. Pyruvate,phosphate dikinase. (EC 2.7.9.1), encoded by WP_048878274.1 or WP_048880273.1.